A KEGG organism pathway
Organism: Mauremys reevesii (Reeves's turtle) (Eukaryotes > Animals > Reptiles > Testudines)
Projected from a reference pathway through KEGG orthologs, so not all of it need apply to this organism.

Reaction sequence 1 (genes listed for only part of it):
1. [Protein]-L-serine + UDP-N-acetyl-D-galactosamine => Tn antigen. UDP-N-acetyl-D-galactosamine + [Protein]-L-serine <=> UDP + Tn antigen (R05907, EC 2.4.1.41). Catalysed by polypeptide N-acetylgalactosaminyltransferase: GALNT10 (120370449), GALNT13 (120374752), GALNT3 (120375057), GALNT5 (120375199), GALNT4 (120376792), GALNT9 (120386299), GALNT17 (120387564), GALNT6 (120391274), GALNT15 (120397252), GALNT1 (120397838), GALNT11 (120397886), GALNT12 (120399043), GALNT2 (120401104), GALNT14 (120401916), GALNT18 (120405108), GALNT16 (120405374), GALNT8 (120405586), GALNT7 (120406393), GALNTL6 (120406722).
2. Tn antigen => Thomsen-Friedenreich antigen. UDP-D-galactose + Tn antigen <=> UDP + Thomsen-Friedenreich antigen (R05908, EC 2.4.1.122). Catalysed by glycoprotein-N-acetylgalactosamine 3-beta-galactosyltransferase: LOC120390838 (120390838), LOC120390839 (120390839), C1GALT1 (120397617); C1GALT1-specific chaperone 1: C1GALT1C1 (120371251).
3. Thomsen-Friedenreich antigen => (Gal)1 (GalNAc)1 (GlcNAc)1 (Ser/Thr)1. UDP-N-acetyl-D-glucosamine + Thomsen-Friedenreich antigen <=> UDP + G00025 (R05912, EC 2.4.1.102). Catalysed by beta-1,3-galactosyl-O-glycosyl-glycoprotein beta-1,6-N-acetylglucosaminyltransferase: GCNT1 (120407563); N-acetylglucosaminyltransferase 3, mucin type: GCNT3 (120372896); beta-1,6-N-acetylglucosaminyltransferase 4: GCNT4 (120407834).
4. From the product of step 1: Tn antigen => (GalNAc)1 (GlcNAc)1 (Ser/Thr)1. Reaction R05909. No gene is listed for this step.
5. (GalNAc)1 (GlcNAc)1 (Ser/Thr)1 => (GalNAc)1 (GlcNAc)2 (Ser/Thr)1. UDP-N-acetyl-D-glucosamine + G00028 <=> UDP + G00029 (R05915, EC 2.4.1.148). Catalysed by N-acetylglucosaminyltransferase 3, mucin type: GCNT3.
6. From the product of step 1: Tn antigen => (GalNAc)1 (GlcNAc)1 (Ser/Thr)1. UDP-N-acetyl-D-glucosamine + Tn antigen <=> UDP + G00031 (R05910, EC 2.4.1.102). Catalysed by beta-1,3-galactosyl-O-glycosyl-glycoprotein beta-1,6-N-acetylglucosaminyltransferase: GCNT1.

Further reactions:
- Tn antigen => Sialyl-Tn antigen. CMP-N-acetylneuraminate + Tn antigen <=> CMP + Sialyl-Tn antigen (R05911, EC 2.4.3.3). Catalysed by alpha-N-acetylgalactosaminide alpha-2,6-sialyltransferase (sialyltransferase 7A): ST6GALNAC1 (120383309).
- Thomsen-Friedenreich antigen => Sialyl T antigen. CMP-N-acetylneuraminate + Thomsen-Friedenreich antigen <=> CMP + Sialyl T antigen (R05913, EC 2.4.3.4). Catalysed by beta-galactoside alpha-2,3-sialyltransferase (sialyltransferase 4A): ST3GAL1 (120398042); beta-galactoside alpha-2,3-sialyltransferase (sialyltransferase 4B): ST3GAL2 (120384468).
- Sialyl T antigen => (Gal)1 (GalNAc)1 (Neu5Ac)2 (Ser/Thr)1. CMP-N-acetylneuraminate + Sialyl T antigen <=> CMP + G00027 (R05914, EC 2.4.3.3, 2.4.3.7). Catalysed by N-acetylgalactosaminide alpha-2,6-sialyltransferase (sialyltransferase 7C): ST6GALNAC3 (120371116); N-acetylgalactosaminide alpha-2,6-sialyltransferase (sialyltransferase 7D): ST6GALNAC4 (120386924); alpha-N-acetylgalactosaminide alpha-2,6-sialyltransferase (sialyltransferase 7A): ST6GALNAC1; alpha-N-acetylgalactosaminide alpha-2,6-sialyltransferase (sialyltransferase 7B): ST6GALNAC2 (120383310), 120383782.
- Thomsen-Friedenreich antigen => (Gal)1 (GalNAc)1 (Neu5Ac)1 (Ser/Thr)1. CMP-N-acetylneuraminate + Thomsen-Friedenreich antigen <=> CMP + G10794 (R12704, EC 2.4.3.3). Catalysed by alpha-N-acetylgalactosaminide alpha-2,6-sialyltransferase (sialyltransferase 7A): ST6GALNAC1; alpha-N-acetylgalactosaminide alpha-2,6-sialyltransferase (sialyltransferase 7B): ST6GALNAC2, 120383782.
- Thomsen-Friedenreich antigen => (Gal)1 (GalNAc)1 (GlcNAc)1 (Ser/Thr)1. UDP-N-acetyl-D-glucosamine + Thomsen-Friedenreich antigen <=> UDP + G13153 (R12705). Catalysed by beta-1,3-N-acetylglucosaminyltransferase 3: B3GNT3 (120391923).
- (GalNAc)1 (GlcNAc)1 (Ser/Thr)1 => (Gal)1 (GalNAc)1 (GlcNAc)1 (Ser/Thr)1. UDP-D-galactose + G00031 <=> UDP + G00032 (R07628, EC 2.4.1.-). Catalysed by beta-1,4-galactosyltransferase 5: B4GALT5 (120380228).

Name of this pathway: Mucin type O-glycan biosynthesis - Mauremys reevesii (Reeves's turtle)
KEGG pathway mrv00512
Class: Metabolism > Glycan biosynthesis and metabolism

O-glycans are a class of glycans that modify serine or threonine residues of proteins. Biosynthesis of O-glycans starts from the transfer of N-acetylgalactosamine (GalNAc) to serine or threonine. The first GalNAc may be extended with sugars including galactose, N-acetylglucosamine, fucose, or sialic acid, but not mannose, glucose, or xylose. Depending on the sugars added, there are four common O-glycan core structures, cores 1 through 4, and an additional four, cores 5 though 8. Mucins are highly O-glycosylated glycoproteins ubiquitous in mucous secretions on cell surfaces and in body fluids. Mucin O-glycans can be branched, and many sugars or groups of sugars are antigenic. Important modifications of mucin O-glycans include O-acetylation of sialic acid and O-sulfation of galactose and N-acetylglucosamine.
